Trehalose biosynthesis in Paracoccus aestuariivivens

Class: Glycan biosynthesis. Proteins placed by automatic annotation (unreviewed entries).

Member: trehalose-phosphatase (EC 3.1.3.12). Genes: otsB (GL286_04555, A0A6L6J710)
  alpha,alpha-trehalose 6-phosphate + H2O = alpha,alpha-trehalose + phosphate [RHEA:23420]
